Pathway: Ribosome biogenesis in eukaryotes - Pan troglodytes (chimpanzee)
KEGG pathway ptr03008
Organism: Pan troglodytes (chimpanzee) (Eukaryotes > Animals > Mammals > Primates)
Projected from a reference pathway through KEGG orthologs, so not all of it need apply to this organism.
Class: Genetic Information Processing > Translation

Ribosomes are the cellular factories responsible for making proteins. In eukaryotes, ribosome biogenesis involves the production and correct assembly of four rRNAs and about 80 ribosomal proteins. It requires hundreds of factors not present in the mature particle. In the absence of these proteins, ribosome biogenesis is stalled and cell growth is terminated even under optimal growth conditions. The primary pre-rRNA transcript is assembled into the 90S pre-ribosome, which contains both 40S and 60S assembly factors. Within this complex, the pre-rRNA is cleaved. pre-60S ribosomes are subjected to several sequential processing steps in the nucleoplasm involving numerous assembly intermediates before it is exported to the cytoplasm and matured into the 60S ribosomal subunit. The pre-40S ribosome is matured to the small ribosomal subunit in the cytoplasm by cleavage.

## Genes
CSNK2B (744778): casein kinase II subunit beta isoform X2 [K03115]
CSNK2A2 (454131): casein kinase II subunit alpha' isoform X1 [K03097; EC 2.7.11.1]
CSNK2A1 (458448): casein kinase II subunit alpha isoform X1 [K03097; EC 2.7.11.1]
NOL6 (465047): nucleolar protein 6 isoform X2 [K14544]
RRP7A (107973178): ribosomal RNA-processing protein 7 homolog A [K14545]
WDR43 (459122): WD repeat-containing protein 43 [K14546]
UTP4 (454197): U3 small nucleolar RNA-associated protein 4 homolog [K14548]
UTP15 (740321): U3 small nucleolar RNA-associated protein 15 homolog isoform X1 [K14549]
HEATR1 (457843): HEAT repeat-containing protein 1 isoform X1 [K14550]
WDR75 (459819): WD repeat-containing protein 75 [K14552]
UTP18 (748116): U3 small nucleolar RNA-associated protein 18 homolog [K14553]
WDR36 (461989): WD repeat-containing protein 36 isoform X2 [K14554]
TBL3 (454343): transducin beta-like protein 3 [K14555]
WDR3 (469436): WD repeat-containing protein 3 [K14556]
UTP6 (454568): U3 small nucleolar RNA-associated protein 6 homolog isoform X1 [K14557]
PWP2 (474131): periodic tryptophan protein 2 homolog [K14558]
MPHOSPH10 (459311): U3 small nucleolar ribonucleoprotein protein MPP10 [K14559]
748834: LOW QUALITY PROTEIN: U3 small nucleolar ribonucleoprotein protein MPP10 [K14559]
IMP3 (453760): U3 small nucleolar ribonucleoprotein protein IMP3 [K14560]
IMP4 (459604): U3 small nucleolar ribonucleoprotein protein IMP4 isoform X2 [K14561]
TCOF1 (471696): treacle protein isoform X1 [K14562]
FBL (456031): rRNA 2'-O-methyltransferase fibrillarin isoform X1 [K14563; EC 2.1.1.-]
FBLL1 (471730): rRNA/tRNA 2'-O-methyltransferase fibrillarin-like protein 1 [K14563; EC 2.1.1.-]
NOP56 (458047): nucleolar protein 56 [K14564]
NOP58 (459883): nucleolar protein 58 isoform X2 [K14565]
SNU13 (458869): NHP2-like protein 1 isoform X1 [K12845]
DKC1 (107971246): H/ACA ribonucleoprotein complex subunit 4 isoform X1 [K11131; EC 5.4.99.-]
NHP2 (462318): H/ACA ribonucleoprotein complex subunit 2 isoform X2 [K11129]
GAR1 (461433): H/ACA ribonucleoprotein complex subunit 1 [K11128]
NOP10 (746535): H/ACA ribonucleoprotein complex subunit 3 [K11130]
FCF1 (467509): rRNA-processing protein FCF1 homolog isoform X1 [K14566]
UTP14A (473776): U3 small nucleolar RNA-associated protein 14 homolog A [K14567]
UTP14C (104001084): U3 small nucleolar RNA-associated protein 14 homolog C isoform X2 [K14567]
DROSHA (471576): ribonuclease 3 isoform X1 [K03685; EC 3.1.26.3]
EMG1 (451806): ribosomal RNA small subunit methyltransferase NEP1 isoform X1 [K14568; EC 2.1.1.260]
BMS1 (466051): ribosome biogenesis protein BMS1 homolog isoform X1 [K14569]
NAT10 (466485): RNA cytidine acetyltransferase [K14521; EC 2.3.1.-]
RCL1 (464978): RNA 3'-terminal phosphate cyclase-like protein isoform X6 [K11108]
POP1 (464303): ribonucleases P/MRP protein subunit POP1 isoform X1 [K01164; EC 3.1.26.5]
RPP38 (107976927): ribonuclease P protein subunit p38 [K14523; EC 3.1.26.5]
POP4 (456386): ribonuclease P protein subunit p29 isoform X1 [K03538; EC 3.1.26.5]
POP5 (452309): ribonuclease P/MRP protein subunit POP5 isoform X2 [K03537; EC 3.1.26.5]
RPP25 (453751): ribonuclease P protein subunit p25 [K14525; EC 3.1.26.5]
RPP25L (746043): ribonuclease P protein subunit p25-like protein [K14525; EC 3.1.26.5]
POP7 (463608): ribonuclease P protein subunit p20 [K14527; EC 3.1.26.5]
RPP30 (466155): ribonuclease P protein subunit p30 [K03539; EC 3.1.26.5]
RPP40 (471844): ribonuclease P protein subunit p40 isoform X3 [K14530; EC 3.1.26.5]
REXO5 (453977): RNA exonuclease 5 [K14570; EC 3.1.-.-]
REXO1 (455555): RNA exonuclease 1 homolog [K14570; EC 3.1.-.-]
REXO2 (451561): oligoribonuclease, mitochondrial isoform X2 [K13288; EC 3.1.-.-]
XRN1 (460744): 5'-3' exoribonuclease 1 isoform X2 [K12618; EC 3.1.13.-]
XRN2 (458131): 5'-3' exoribonuclease 2 isoform X3 [K12619; EC 3.1.13.-]
GTPBP4 (450261): nucleolar GTP-binding protein 1 isoform X1 [K06943]
GNL2 (469282): nucleolar GTP-binding protein 2 [K14537]
GNL3 (460431): guanine nucleotide-binding protein-like 3 [K14538]
GNL3L (465656): guanine nucleotide-binding protein-like 3-like protein isoform X1 [K14538]
NVL (457771): nuclear valosin-containing protein-like isoform X1 [K14571]
MDN1 (462886): midasin isoform X1 [K14572]
RBM28 (739989): RNA-binding protein 28 isoform X1 [K14573]
NOB1 (468013): RNA-binding protein NOB1 isoform X2 [K11883]
RAN (452414): GTP-binding nuclear protein Ran isoform X1 [K07936]
XPO1 (459534): exportin-1 isoform X1 [K14290]
NMD3 (460825): 60S ribosomal export protein NMD3 isoform X1 [K07562]
NXF1 (451267): nuclear RNA export factor 1 [K14284]
735423: nuclear RNA export factor 2 [K14284]
NXF3 (465774): nuclear RNA export factor 3 [K14284]
NXF5 (100610724): nuclear RNA export factor 5 [K14284]
100611904: LOW QUALITY PROTEIN: nuclear RNA export factor 2-like [K14284]
NXT1 (458138): NTF2-related export protein 1 [K14285]
NXT2 (473728): NTF2-related export protein 2 isoform X1 [K14285]
749583: NTF2-related export protein 1-like [K14285]
EIF6 (458200): eukaryotic translation initiation factor 6 isoform X1 [K03264]
SBDS (463942): ribosome maturation protein SBDS [K14574]
EFL1 (453590): elongation factor-like GTPase 1 isoform X2 [K14536; EC 3.6.5.-]
LSG1 (460944): large subunit GTPase 1 homolog [K14539; EC 3.6.1.-]
AFG2A (461474): spermatogenesis-associated protein 5 isoform X2 [K14575]
AK6 (461833): adenylate kinase isoenzyme 6 isoform X3 [K18532; EC 2.7.4.3]
RIOK1 (471847): serine/threonine-protein kinase RIO1 isoform X4 [K07178; EC 2.7.11.1]
RIOK2 (461961): serine/threonine-protein kinase RIO2 [K07179; EC 2.7.11.1]
112206598: 5.8S ribosomal RNA [K01986]
112208020: 5.8S ribosomal RNA [K01986]
112206886: 5S ribosomal RNA [K01981]
112208206: 5S ribosomal RNA [K01981]
112208897: small nucleolar RNA U3 [K14483]
112206209: small nucleolar RNA U3 [K14483]
112206207: small nucleolar RNA U3 [K14483]
112207262: small nucleolar RNA U3 [K14483]
112205517: small nucleolar RNA U3 [K14483]
112206459: small nucleolar RNA U3 [K14483]
112209392: small nucleolar RNA U3 [K14483]
112204949: small nucleolar RNA U3 [K14483]
112209543: small nucleolar RNA U3 [K14483]
112206609: small nucleolar RNA U3 [K14483]
112209964: small nucleolar RNA U3 [K14483]
112204717: small nucleolar RNA U3 [K14483]
112207265: small nucleolar RNA U3 [K14483]
112208899: small nucleolar RNA U3 [K14483]
112209965: small nucleolar RNA U3 [K14483]
112208307: small nucleolar RNA U3 [K14483]
112209545: small nucleolar RNA U3 [K14483]
112204333: small nucleolar RNA U3 [K14483]
112208901: small nucleolar RNA U3 [K14483]
112206667: small nucleolar RNA U3 [K14483]
112207264: small nucleolar RNA U3 [K14483]
112208898: small nucleolar RNA U3 [K14483]
112205757: small nucleolar RNA U3 [K14483]
112204718: small nucleolar RNA U3 [K14483]
112209542: small nucleolar RNA U3 [K14483]
112209966: small nucleolar RNA U3 [K14483]
112206925: small nucleolar RNA U3 [K14483]
112206927: small nucleolar RNA U3 [K14483]
112206923: small nucleolar RNA U3 [K14483]
112208900: small nucleolar RNA U3 [K14483]
112204331: small nucleolar RNA U3 [K14483]
112206321: small nucleolar RNA U3 [K14483]
112208541: small nucleolar RNA U3 [K14483]
112205518: small nucleolar RNA U3 [K14483]
112207263: small nucleolar RNA U3 [K14483]
112209391: small nucleolar RNA U3 [K14483]
112204332: small nucleolar RNA U3 [K14483]
112206924: small nucleolar RNA U3 [K14483]
112209163: small nucleolar RNA U3 [K14483]
112208308: small nucleolar RNA U3 [K14483]
112206460: small nucleolar RNA U3 [K14483]
112209544: small nucleolar RNA U3 [K14483]
112208902: small nucleolar RNA U3 [K14483]
